DNA damage response > nucleotide excision repair (NER) > multi-functional TFIIh complex > CAK kinase module > cyclin-dependent kinase subunit
Salvia bowleyana, MapMan bin assignment (PLAZA 5.0)

Identifier: 14.6.3.1.3
Parent bin: DNA damage response > nucleotide excision repair (NER) > multi-functional TFIIh complex > CAK kinase module

Genes assigned to this bin (1):
- SalBow5G4682
